Pathway: Amino sugar and nucleotide sugar metabolism - Mycolicibacterium aurum
KEGG pathway mauu00520
Organism: Mycolicibacterium aurum (Prokaryotes > Bacteria > Actinomycetota > Mycolicibacterium)
The steps and any description are KEGG's general ones. This genome's genes are matched to them by orthology.
Class: Metabolism > Glycan biosynthesis and metabolism

UDP-MurNAc biosynthesis, Fru-6P => UDP-MurNAc (module M00995, complete in this genome):
(1) D-Fructose 6-phosphate => D-Glucosamine 6-phosphate. L-Glutamine + D-Fructose 6-phosphate <=> L-Glutamate + D-Glucosamine 6-phosphate (R00768, EC 2.6.1.16). Catalysed by glutamine---fructose-6-phosphate transaminase (isomerizing): glmS_1 (NCTC10437_01196).
(2) D-Glucosamine 6-phosphate <=> alpha-D-Glucosamine 1-phosphate. alpha-D-Glucosamine 1-phosphate <=> D-Glucosamine 6-phosphate (R02060, EC 5.4.2.10). Catalysed by phosphoglucosamine mutase: glmM (NCTC10437_01186).
(3) alpha-D-Glucosamine 1-phosphate => N-Acetyl-alpha-D-glucosamine 1-phosphate. Acetyl-CoA + alpha-D-Glucosamine 1-phosphate <=> CoA + N-Acetyl-alpha-D-glucosamine 1-phosphate (R05332, EC 2.3.1.157). Catalysed by bifunctional UDP-N-acetylglucosamine pyrophosphorylase / glucosamine-1-phosphate N-acetyltransferase: glmU (NCTC10437_04506).
(4) N-Acetyl-alpha-D-glucosamine 1-phosphate => UDP-N-acetyl-alpha-D-glucosamine. UTP + N-Acetyl-alpha-D-glucosamine 1-phosphate <=> Diphosphate + UDP-N-acetyl-alpha-D-glucosamine (R00416, EC 2.7.7.23). Catalysed by bifunctional UDP-N-acetylglucosamine pyrophosphorylase / glucosamine-1-phosphate N-acetyltransferase: glmU.
(5) UDP-N-acetyl-alpha-D-glucosamine => UDP-N-acetyl-3-(1-carboxyvinyl)-D-glucosamine. Phosphoenolpyruvate + UDP-N-acetyl-alpha-D-glucosamine <=> UDP-N-acetyl-3-(1-carboxyvinyl)-D-glucosamine + Orthophosphate (R00660, EC 2.5.1.7). Catalysed by UDP-N-acetylglucosamine 1-carboxyvinyltransferase: murA (NCTC10437_04064).
(6) UDP-N-acetyl-3-(1-carboxyvinyl)-D-glucosamine => UDP-N-acetylmuramate. UDP-N-acetylmuramate + NAD+ <=> UDP-N-acetyl-3-(1-carboxyvinyl)-D-glucosamine + NADH + H+ (R03191, EC 1.3.1.98). Catalysed by UDP-N-acetylmuramate dehydrogenase: murB (NCTC10437_00681). Alternatively: UDP-N-acetylmuramate + NADP+ <=> UDP-N-acetyl-3-(1-carboxyvinyl)-D-glucosamine + NADPH + H+ (R03192, EC 1.3.1.98). Catalysed by UDP-N-acetylmuramate dehydrogenase: murB.

UDP-Glc biosynthesis, Glc => UDP-Glc (module M00549, complete in this genome):
(1) alpha-D-Glucose => alpha-D-Glucose 6-phosphate. ATP + alpha-D-Glucose <=> ADP + alpha-D-Glucose 6-phosphate (R01786, EC 2.7.1.2). Catalysed by glucokinase: nanK (NCTC10437_01034). Alternatively: Polyphosphate + alpha-D-Glucose <=> Polyphosphate + alpha-D-Glucose 6-phosphate (R02189, EC 2.7.1.63). Catalysed by polyphosphate glucokinase: ppgK (NCTC10437_02285).
(2) alpha-D-Glucose 6-phosphate <=> D-Glucose 1-phosphate. D-Glucose 1-phosphate <=> alpha-D-Glucose 6-phosphate (R00959, EC 5.4.2.2). Catalysed by phosphoglucomutase: pgm (NCTC10437_01787).
(3) D-Glucose 1-phosphate <=> UDP-glucose. UTP + D-Glucose 1-phosphate <=> Diphosphate + UDP-glucose (R00289, EC 2.7.7.9). Catalysed by UTP--glucose-1-phosphate uridylyltransferase: gtaB (NCTC10437_04550).

GDP-Man biosynthesis, Fru-6P => GDP-Man (module M01000, complete in this genome):
(1) D-Fructose 6-phosphate <=> D-Mannose 6-phosphate. D-Mannose 6-phosphate <=> D-Fructose 6-phosphate (R00772, EC 5.3.1.8). Catalysed by mannose-6-phosphate isomerase: manA (NCTC10437_01446).
(2) D-Mannose 6-phosphate <=> D-Mannose 1-phosphate (R01818, EC 5.4.2.8). Catalysed by phosphomannomutase: NCTC10437_01310, manB (NCTC10437_01444).
(3) D-Mannose 1-phosphate <=> GDP-mannose. GTP + D-Mannose 1-phosphate <=> Diphosphate + GDP-mannose (R00885, EC 2.7.7.13). Catalysed by mannose-1-phosphate guanylyltransferase: rmlA_3 (NCTC10437_01436).

UDP-Gal biosynthesis, Gal => UDP-Gal (module M00554, complete in this genome):
(1) alpha-D-Galactose => alpha-D-Galactose 1-phosphate. ATP + alpha-D-Galactose <=> ADP + alpha-D-Galactose 1-phosphate (R01092, EC 2.7.1.6). Catalysed by galactokinase: galK (NCTC10437_01850).
(2) alpha-D-Galactose 1-phosphate <=> UDP-alpha-D-galactose. UDP-glucose + alpha-D-Galactose 1-phosphate <=> D-Glucose 1-phosphate + UDP-alpha-D-galactose (R00955, EC 2.7.7.12). Catalysed by UDPglucose--hexose-1-phosphate uridylyltransferase: galT (NCTC10437_01851).

UDP-GlcA/GalA biosynthesis, UDP-Glc => UDP-GlcA => UDP-GalA (module M00999, complete in this genome):
(1) UDP-glucose => UDP-glucuronate. UDP-glucose + H2O + 2 NAD+ <=> UDP-glucuronate + 2 NADH + 2 H+ (R00286, EC 1.1.1.22). Catalysed by UDPglucose 6-dehydrogenase: ywqF (NCTC10437_00437), tuaD_1 (NCTC10437_01409).
(2) UDP-glucuronate <=> UDP-D-galacturonate (R01385, EC 5.1.3.6). Catalysed by UDP-glucuronate 4-epimerase: NCTC10437_03937.

UDP-Galf biosynthesis, UDP-Glc => UDP-Galf (module M01004, complete in this genome):
(1) UDP-glucose <=> UDP-alpha-D-galactose (R00291, EC 5.1.3.2). Catalysed by UDP-glucose 4-epimerase: galE_1 (NCTC10437_00700), NCTC10437_01742, galE_4 (NCTC10437_05147).
(2) UDP-alpha-D-galactose <=> UDP-alpha-D-galactofuranose (R00505, EC 5.4.99.9). Catalysed by UDP-galactopyranose mutase: rfbD_2 (NCTC10437_05412).

Further reactions:
  Chitobiose => N-Acetyl-D-glucosamine. Chitobiose + H2O <=> 2 N-Acetyl-D-glucosamine (R00022, EC 3.2.1.52). Catalysed by beta-N-acetylhexosaminidase: ybbD (NCTC10437_00260).
  alpha-D-Glucose 6-phosphate <=> beta-D-Fructose 6-phosphate (R02740, EC 5.3.1.9). Catalysed by glucose-6-phosphate isomerase: pgi (NCTC10437_04594).
  alpha-D-Glucose 6-phosphate <=> D-Fructose 6-phosphate (R13199, EC 5.3.1.9). Catalysed by glucose-6-phosphate isomerase: pgi.
  D-Glucose 1-phosphate <=> ADP-glucose. ATP + D-Glucose 1-phosphate <=> Diphosphate + ADP-glucose (R00948, EC 2.7.7.27). Catalysed by glucose-1-phosphate adenylyltransferase: glgC (NCTC10437_04232).
  D-Glucose 1-phosphate => dTDP-glucose. dTTP + D-Glucose 1-phosphate <=> Diphosphate + dTDP-glucose (R02328, EC 2.7.7.24). Catalysed by glucose-1-phosphate thymidylyltransferase: rmlA_1 (NCTC10437_00442), rmlA_2 (NCTC10437_01396), rmlA_4 (NCTC10437_02910).
  UDP-L-arabinose <=> UDP-L-arabinofuranose (R09009, EC 5.4.99.9). Catalysed by UDP-galactopyranose mutase: rfbD_2.
  D-Fructose => D-Fructose 6-phosphate. ATP + D-Fructose <=> ADP + D-Fructose 6-phosphate (R00760, EC 2.7.1.4). Catalysed by fructokinase: iolC_2 (NCTC10437_04632).

Modules complete in this genome:
  UDP-Glc biosynthesis, Glc => UDP-Glc (M00549)
  UDP-Gal biosynthesis, Gal => UDP-Gal (M00554)
  UDP-GlcNAc biosynthesis, prokaryotes, Fru-6P => UDP-GlcNAc (M00909)
  UDP-MurNAc biosynthesis, Fru-6P => UDP-MurNAc (M00995)
  UDP-GlcA/GalA biosynthesis, UDP-Glc => UDP-GlcA => UDP-GalA (M00999)
  UDP-Galf biosynthesis, UDP-Glc => UDP-Galf (M01004)
  GDP-Man biosynthesis, Fru-6P => GDP-Man (M01000)
